GMP biosynthesis in Anaerotruncus colihominis

Class: Purine metabolism. Proteins placed by automatic annotation (unreviewed entries).

Sub-pathway: GMP from XMP (L-Gln route)
Step 1 of 1: GMP synthase (glutamine-hydrolyzing) (EC 6.3.5.2). Genes: guaA (B5F11_11150, A0A174SSN5), guaA (D0435_14280, A0A845QNL3)
  XMP + L-glutamine + ATP + H2O = GMP + L-glutamate + AMP + diphosphate + 2 H(+) [RHEA:11680]

Not placed at a step:
Other members. Genes: D0435_04285 (A0A845QJK9)
